Pathway: Inositol phosphate metabolism - Ehrlichia sennetsu
KEGG pathway nse00562
Organism: Ehrlichia sennetsu (Prokaryotes > Bacteria > Alphaproteobacteria > Ehrlichia)
Genes are placed on KEGG's reference pathway by orthology. The organism may not use every step.
Class: Metabolism > Carbohydrate metabolism

[Reactions]
* 1D-myo-Inositol 3-phosphate => myo-Inositol. 1D-myo-Inositol 3-phosphate + H2O <=> myo-Inositol + Orthophosphate (R01187, EC 3.1.3.25). Catalysed by myo-inositol-1(or 4)-monophosphatase: NSE_0800.
* Inositol 1-phosphate => myo-Inositol. Inositol 1-phosphate + H2O <=> myo-Inositol + Orthophosphate (R01185, EC 3.1.3.25). Catalysed by myo-inositol-1(or 4)-monophosphatase: NSE_0800.
* Glycerone phosphate => D-Glyceraldehyde 3-phosphate. D-Glyceraldehyde 3-phosphate <=> Glycerone phosphate (R01015, EC 5.3.1.1). Catalysed by triosephosphate isomerase (TIM): tpiA (NSE_0254).
* myo-Inositol 4-phosphate => myo-Inositol. myo-Inositol 4-phosphate + H2O <=> myo-Inositol + Orthophosphate (R01186, EC 3.1.3.25). Catalysed by myo-inositol-1(or 4)-monophosphatase: NSE_0800.
